L-tryptophan biosynthesis in Oryza rufipogon

Class: Amino-acid biosynthesis. Proteins placed by automatic annotation (unreviewed entries).

Sub-pathway: L-tryptophan from chorismate
Step 4 of 5: indole-3-glycerol-phosphate synthase (EC 4.1.1.48). Genes: ORUFI04G16820 (A0A0E0PAA8), ORUFI08G11590 (A0A0E0QHA2), ORUFI09G02670 (A0A0E0QNM4)
  1-(2-carboxyphenylamino)-1-deoxy-D-ribulose 5-phosphate + H(+) = (1S,2R)-1-C-(indol-3-yl)glycerol 3-phosphate + CO2 + H2O [RHEA:23476]
Step 5 of 5: tryptophan synthase (EC 4.2.1.20). Genes: ORUFI03G38980 (A0A0E0P2I7), ORUFI03G39010 (A0A0E0P2J1), ORUFI07G05050 (A0A0E0Q4V5), ORUFI08G02500 (A0A0E0QE31)
  (1S,2R)-1-C-(indol-3-yl)glycerol 3-phosphate + L-serine = D-glyceraldehyde 3-phosphate + L-tryptophan + H2O [RHEA:10532]

Not placed at a step:
Other members. Genes: ORUFI02G11560 (A0A0E0NCR3), ORUFI03G11930 (A0A0E0NSU7), ORUFI03G41260 (A0A0E0P3D5)
